Multi-process regulation > G-protein-dependent signalling > heterotrimeric G-protein complex > non-canonical component alpha (XLG)
Tripterygium wilfordii, MapMan bin assignment (PLAZA 5.0)

Identifier: 27.9.2.2
Parent bin: Multi-process regulation > G-protein-dependent signalling > heterotrimeric G-protein complex

Genes assigned to this bin (7):
TWI09G0814, TWI15G0508, TWI53G0111, TWI60G0715, TWI75G1195, TWI79G0562, TWI81G0438
